Manes.09G034900 targets
Manihot esculenta, PlantRegMap

Method: promoter motif matches that lie in conserved elements or pass the FunTFBS conservation filter

Targets with a functional binding site (FunTFBS) (42):
Manes.01G161900 Manes.01G242600 Manes.01G248100 Manes.01G248200 Manes.01G271100 Manes.02G033900 Manes.02G056800 Manes.02G087600 Manes.03G018900 Manes.04G012600 Manes.04G045800 Manes.04G095900 Manes.05G070400 Manes.05G122800 Manes.06G063700 Manes.07G132500 Manes.08G071200 Manes.08G112500 Manes.08G162500 Manes.09G001500 Manes.09G006400 Manes.09G102100 Manes.09G117500 Manes.10G014300 Manes.10G016200
Manes.10G049700 Manes.10G075500 Manes.10G094300 Manes.10G110900 Manes.11G046600 Manes.11G078300 Manes.11G155200 Manes.12G034100 Manes.13G048200 Manes.13G055200 Manes.13G055800 Manes.13G096800 Manes.14G027700 Manes.14G105000 Manes.18G009700 Manes.18G011900 Manes.18G118200

Targets with a motif in a conserved element (133):
Manes.02G204200, Manes.02G099600, Manes.16G061600, Manes.03G182000, Manes.02G146900, Manes.17G034900, Manes.09G043500, Manes.11G056900, Manes.10G029100, Manes.12G081900, Manes.09G005500, Manes.01G035100, Manes.12G016200, Manes.S034700, Manes.04G074900, Manes.02G154100, Manes.05G039800, Manes.05G026600, Manes.02G047100, Manes.09G031700, Manes.12G091200, Manes.13G056400, Manes.01G244400, Manes.14G047400, Manes.14G120400,
Manes.15G014900, Manes.06G023200, Manes.07G076300, Manes.06G123000, Manes.14G164200, Manes.02G207800, Manes.01G244300, Manes.13G091900, Manes.04G088400, Manes.02G136200, Manes.16G090000, Manes.11G086200, Manes.13G122800, Manes.05G193800, Manes.08G125500, Manes.14G002800, Manes.09G121700, Manes.06G061800, Manes.12G130900, Manes.02G018200, Manes.02G166000, Manes.06G031000, Manes.14G002900, Manes.12G092500, Manes.12G037800,
Manes.15G081600, Manes.09G145500, Manes.14G116000, Manes.03G207700, Manes.01G120400, Manes.08G070200, Manes.04G147500, Manes.15G147600, Manes.17G066200, Manes.S090000, Manes.01G202800, Manes.15G085000, Manes.17G065300, Manes.05G011500, Manes.17G012200, Manes.09G108500, Manes.06G093900, Manes.01G198000, Manes.05G057000, Manes.12G008000, Manes.06G154700, Manes.06G122900, Manes.01G139400, Manes.15G098200, Manes.02G196600,
Manes.08G168300, Manes.05G089500, Manes.05G203900, Manes.06G013200, Manes.03G120500, Manes.14G087600, Manes.08G059600, Manes.11G062100, Manes.02G220000, Manes.16G098200, Manes.04G097200, Manes.04G064300, Manes.10G025600, Manes.01G030700, Manes.S026600, Manes.14G108200, Manes.12G139000, Manes.18G026900, Manes.16G093200, Manes.07G093700, Manes.04G127500, Manes.02G105700, Manes.09G176300, Manes.09G019000, Manes.16G056600,
Manes.06G091700, Manes.17G077200, Manes.10G053800, Manes.01G010000, Manes.05G026500, Manes.17G062400, Manes.05G160600, Manes.06G003100, Manes.02G169500, Manes.01G257900, Manes.15G162400, Manes.08G015500, Manes.17G112700, Manes.07G043900, Manes.12G027100, Manes.17G027800, Manes.04G087600, Manes.18G088800, Manes.04G004300, Manes.17G017100, Manes.03G175100, Manes.07G096300, Manes.01G172800, Manes.13G036900, Manes.10G124800,
Manes.10G138600, Manes.07G005800, Manes.15G003000, Manes.04G162100, Manes.11G053600, Manes.S095900, Manes.S093700, Manes.14G065600
